Alanine, aspartate and glutamate metabolism - Pseudomonas kribbensis
KEGG pathway pke00250
Organism: Pseudomonas kribbensis (Prokaryotes > Bacteria > other Gammaproteobacteria > Pseudomonas)
The steps and any description are KEGG's general ones. This genome's genes are matched to them by orthology.
Only part of this genome's gene assignments is listed here.
Class: Metabolism > Amino acid metabolism

[GABA (gamma-Aminobutyrate) shunt (module M00027, partly present)]
1) L-Glutamate => 4-Aminobutanoate. Reaction R00261.
2) 4-Aminobutanoate <=> Succinate semialdehyde. 4-Aminobutanoate + 2-Oxoglutarate <=> Succinate semialdehyde + L-Glutamate (R01648, EC 2.6.1.19). Catalysed by 4-aminobutyrate aminotransferase / (S)-3-amino-2-methylpropionate transaminase / 5-aminovalerate transaminase: DLD99_23015; 5-aminovalerate/4-aminobutyrate aminotransferase: DLD99_00955.
3) Succinate semialdehyde => Succinate. Succinate semialdehyde + NAD+ + H2O <=> Succinate + NADH + H+ (R00713, EC 1.2.1.16, 1.2.1.24). Catalysed by succinate-semialdehyde dehydrogenase / glutarate-semialdehyde dehydrogenase: DLD99_00950, DLD99_16645; succinate-semialdehyde dehydrogenase: DLD99_16565. Alternatively: Succinate semialdehyde + NADP+ + H2O <=> Succinate + NADPH + H+ (R00714, EC 1.2.1.16, 1.2.1.79). Catalysed by succinate-semialdehyde dehydrogenase / glutarate-semialdehyde dehydrogenase: DLD99_00950, DLD99_16645; succinate-semialdehyde dehydrogenase: DLD99_16565.

[Further reactions]
  L-Glutamate <=> Ammonia + 2-Oxoglutarate. L-Glutamate + NAD+ + H2O <=> 2-Oxoglutarate + Ammonia + NADH + H+ (R00243, EC 1.4.1.2). Catalysed by glutamate dehydrogenase: DLD99_16195.
  L-Glutamate <=> Ammonia + 2-Oxoglutarate. L-Glutamate + NADP+ + H2O <=> 2-Oxoglutarate + Ammonia + NADPH + H+ (R00248, EC 1.4.1.13, 1.4.1.4). Catalysed by glutamate dehydrogenase (NADP+): DLD99_24815; glutamate synthase (NADPH) large chain: DLD99_02370; glutamate synthase (NADPH) small chain: DLD99_02375.
  L-Glutamine + 2-Oxoglutarate => L-Glutamate. 2 L-Glutamate + NADP+ <=> L-Glutamine + 2-Oxoglutarate + NADPH + H+ (R00114, EC 1.4.1.13). Catalysed by glutamate synthase (NADPH) large chain: DLD99_02370; glutamate synthase (NADPH) small chain: DLD99_02375.
  L-Glutamate => L-Glutamine. ATP + L-Glutamate + Ammonia <=> ADP + Orthophosphate + L-Glutamine (R00253, EC 6.3.1.2). Catalysed by glutamine synthetase: glnA (DLD99_02020), DLD99_10935, DLD99_11275, DLD99_11355, DLD99_14890, DLD99_21345, DLD99_27505, DLD99_27515.
  L-Glutamine => Ammonia + L-Glutamate. L-Glutamine + H2O <=> L-Glutamate + Ammonia (R00256, EC 3.5.1.2, 3.5.1.38, 6.3.5.5). Catalysed by glutaminase: DLD99_17015; carbamoyl-phosphate synthase large subunit: carB (DLD99_04195), DLD99_20335; carbamoyl-phosphate synthase small subunit: DLD99_04190; glutamin-(asparagin-)ase: DLD99_10450.
  L-Glutamine => Carbamoyl phosphate. 2 ATP + L-Glutamine + HCO3- + H2O <=> 2 ADP + Orthophosphate + L-Glutamate + Carbamoyl phosphate (R00575, EC 6.3.5.5). Catalysed by carbamoyl-phosphate synthase large subunit: carB, DLD99_20335; carbamoyl-phosphate synthase small subunit: DLD99_04190.
  2-Oxoglutaramate => 2-Oxoglutarate. 2-Oxoglutaramate + H2O <=> 2-Oxoglutarate + Ammonia (R00269, EC 3.5.1.3). Catalysed by omega-amidase: DLD99_23330.
  L-Glutamine => D-Glucosamine 6-phosphate. L-Glutamine + D-Fructose 6-phosphate <=> L-Glutamate + D-Glucosamine 6-phosphate (R00768, EC 2.6.1.16). Catalysed by glutamine---fructose-6-phosphate transaminase (isomerizing): DLD99_05385, glmS (DLD99_28910).
  L-Glutamine => 5-Phosphoribosylamine. 5-Phosphoribosylamine + Diphosphate + L-Glutamate <=> L-Glutamine + 5-Phospho-alpha-D-ribose 1-diphosphate + H2O (R01072, EC 2.4.2.14). Catalysed by amidophosphoribosyltransferase: DLD99_10355.
  (S)-1-Pyrroline-5-carboxylate <=> L-Glutamate. (S)-1-Pyrroline-5-carboxylate + NAD+ + 2 H2O <=> L-Glutamate + NADH + H+ (R00707, EC 1.2.1.88). Catalysed by RHH-type transcriptional regulator, proline utilization regulon repressor / proline dehydrogenase / delta 1-pyrroline-5-carboxylate dehydrogenase: putA (DLD99_02565).
  (S)-1-Pyrroline-5-carboxylate <=> L-Glutamate. (S)-1-Pyrroline-5-carboxylate + NADP+ + 2 H2O <=> L-Glutamate + NADPH + H+ (R00708, EC 1.2.1.88). Catalysed by RHH-type transcriptional regulator, proline utilization regulon repressor / proline dehydrogenase / delta 1-pyrroline-5-carboxylate dehydrogenase: putA.
  L-Alanine <=> Pyruvate. L-Alanine + 2-Oxoglutarate <=> Pyruvate + L-Glutamate (R00258, EC 2.6.1.2). Catalysed by alanine-synthesizing transaminase: DLD99_20010.
  2-Oxosuccinamate => Oxaloacetate. 2-Oxosuccinamate + H2O <=> Oxaloacetate + Ammonia (R00348, EC 3.5.1.3). Catalysed by omega-amidase: DLD99_23330.
  L-Aspartate <=> Oxaloacetate. L-Aspartate + 2-Oxoglutarate <=> Oxaloacetate + L-Glutamate (R00355, EC 2.6.1.1). Catalysed by aspartate aminotransferase: DLD99_08235.
  L-Aspartate => Oxaloacetate. L-Aspartate + H2O + Oxygen <=> Oxaloacetate + Ammonia + Hydrogen peroxide (R00357, EC 1.4.3.16). Catalysed by L-aspartate oxidase: DLD99_07545.
  L-Asparagine => L-Aspartate. L-Asparagine + H2O <=> L-Aspartate + Ammonia (R00485, EC 3.5.1.1, 3.5.1.38). Catalysed by L-asparaginase: DLD99_28565; glutamin-(asparagin-)ase: DLD99_10450.
  L-Aspartate => Fumarate. L-Aspartate <=> Fumarate + Ammonia (R00490, EC 4.3.1.1). Catalysed by aspartate ammonia-lyase: aspA (DLD99_28555).
  L-Aspartate <=> L-Asparagine. ATP + L-Aspartate + L-Glutamine + H2O <=> AMP + Diphosphate + L-Asparagine + L-Glutamate (R00578, EC 6.3.5.4). Catalysed by asparagine synthase (glutamine-hydrolysing): DLD99_20550.
  L-Aspartate => N6-(1,2-Dicarboxyethyl)-AMP. GTP + IMP + L-Aspartate <=> GDP + Orthophosphate + N6-(1,2-Dicarboxyethyl)-AMP (R01135, EC 6.3.4.4). Catalysed by adenylosuccinate synthase: DLD99_02945.
  N6-(1,2-Dicarboxyethyl)-AMP => Fumarate. N6-(1,2-Dicarboxyethyl)-AMP <=> Fumarate + AMP (R01083, EC 4.3.2.2). Catalysed by adenylosuccinate lyase: DLD99_17975.
  L-Aspartate => N-Carbamoyl-L-aspartate. Carbamoyl phosphate + L-Aspartate <=> Orthophosphate + N-Carbamoyl-L-aspartate (R01397, EC 2.1.3.2). Catalysed by aspartate carbamoyltransferase catalytic subunit: pyrB (DLD99_27060).
  L-Aspartate => N-(L-Arginino)succinate. ATP + L-Citrulline + L-Aspartate <=> AMP + Diphosphate + N-(L-Arginino)succinate (R01954, EC 6.3.4.5). Catalysed by argininosuccinate synthase: DLD99_22815.
  N-(L-Arginino)succinate => Fumarate. N-(L-Arginino)succinate <=> Fumarate + L-Arginine (R01086, EC 4.3.2.1). Catalysed by argininosuccinate lyase: argH (DLD99_27900).
